Signalling family: GALANIN signalling
Organism: Danio rerio
Source: CellChatDB

Ligand -> receptor pairs (+ joins subunits):
1. galn -> galr1a (secreted signaling; KEGG: mmu04080)
2. galn -> galr2a (secreted signaling; KEGG: mmu04080)
3. galn -> galr2b (secreted signaling; KEGG: mmu04080)

Ligand-side genes: galn
Receptor genes: galr1a; galr2a (Galanin receptor 2a); galr2b (Galanin receptor 2b)